phosphatidylcholine biosynthesis I

Organism: Zea mays Ky21
Source: MaizeGDB_E2P2_Ky21 E2P2 pathway table (computationally predicted pathway/genome database)

Reactions in order:
1. choline + ATP => H+ + phosphocholine + ADP (EC 2.7.1.32; CHOLINE-KINASE-RXN)
   enzyme: choline kinase, encoded by Zm00031ab160570, Zm00031ab351270
2. H+ + phosphocholine + CTP => CDP-choline + diphosphate (EC 2.7.7.15; 2.7.7.15-RXN)
   enzyme: choline-phosphate cytidylyltransferase, encoded by Zm00031ab025560, Zm00031ab178730, Zm00031ab242800, Zm00031ab432910
3. a 1,2-diacyl-sn-glycerol + CDP-choline => a phosphatidylcholine + CMP + H+ (EC 2.7.8.2; RXN-5781)
   enzyme: diacylglycerol cholinephosphotransferase, encoded by Zm00031ab239480, Zm00031ab269250, Zm00031ab287480, Zm00031ab287490, Zm00031ab289630, Zm00031ab401730

Genes (12): Zm00031ab160570, Zm00031ab351270, Zm00031ab025560, Zm00031ab178730, Zm00031ab242800, Zm00031ab432910, Zm00031ab239480, Zm00031ab269250, Zm00031ab287480, Zm00031ab287490, Zm00031ab289630, Zm00031ab401730

Identifier: PWY3O-450
Synonyms: CDP-choline pathway; Kennedy pathway
Pathway class: Phosphatidylcholine Biosynthesis
Evidence in the reference record: author statement, computational
References: PMID 16807089

Summary (from the reference record of this pathway):
General Background Phosphatidylcholine is one of the major constituents of membrane phospholipids in eukaryotes (see superpathway of phospholipid biosynthesis II (plants)). It is also present in the membranes of some bacteria. The phosphatidylcholine biosynthetic pathways vary among different organisms. At least four alternative routes have been reported in plants (see 1-4 below, [PMID 16666397, 16666464, 11115895, 7998981, 15147879]). Additional routes were reported in animals and yeast (see 1 and 5 below, [PMID 438165, 16246068] and reviewed in [PMID 18204095, 17010666]) and bacteria (see 1, 5 and 6 below, [PMID 10858449, 14756787] and reviewed in [PMID 14663079, 20656373]). 1) The first pathway (depicted here) is a branch of the Kennedy pathway for the de novo biosynthesis of phosphatidylethanolamine (a phosphatidylethanolamine) and phosphatidylcholine (a phosphatidylcholine) in eukaryotes (reviewed in [PMID 20503434]) (see also phosphatidylethanolamine biosynthesis II). 2) The second pathway (phosphatidylcholine biosynthesis II) depends on three consecutive N-methylation steps that are carried out on phospho-bases, phosphoethanolamine, phospho-N-methylethanolamine, and phospho-N-dimethylethanolamine. 3) The third pathway (phosphatidylcholine biosynthesis III) depends on an initial N-methylation with phospho-base phosphoethanolamine, and followed by two downstream N-methylations on phosphatidyl-bases, phosphatidyl-N-methylethanolamine and phosphatidyl-N-dimethylethanolamine. In plants, phosphatidyl-N-methylethanolamine is believed to be derived from CDP-methylethanolamine, whereas in animals, it is a direct methylation product from phosphatidylethanolamine [PMID 438165]. 4) The fourth pathway (phosphatidylcholine biosynthesis IV) depends on two N-methylations with phospho-base phosphoethanolamine and phospho-N-methylethanolamine, followed by a downstream N-methylation on phosphatidyl-base phosphatidyl-N-dimethylethanolamine. 5) The fifth pathway (phosphatidylcholine biosynthesis V) depends on the direct conversion of the phosphatidyl-base phosphatidylethanolamine to phosphatidylcholine by successive methylations. 6) The sixth pathway (phosphatidylcholine biosynthesis VI) involves a one-step direct condensation of choline with CDP-diacylglycerol to form phosphatidylcholine by the bacterial enzyme phosphatidylcholine synthase (EC 2.7.8.24). About This Pathway This pathway depends on choline kinase and on the availability of choline. Animals obtain choline, an essential nutrient, primarily from the diet. They can also produce choline by conversion of phosphatidylethanolamine to phosphatidylcholine (see 5 above) followed by catabolism of phosphatidylcholine to choline (see pathway phospholipases) (reviewed in [PMID 18204095]). The yeast Saccharomyces cerevisiae also utilizes the pathway shown here, although the methylation pathway shown in phosphatidylcholine biosynthesis V is its primary pathway. In the pathway shown here, either exogenous choline is taken up by active transport, or endogenous choline can be obtained from phosphatidylcholine turnover (reviewed in [PMID 17010666, 16246068]). It is generally accepted that plants produce phosphatidylcholine via a mixed CDP-choline and methylation pathway (in [PMID 15147879]) (see pathway superpathway of phosphatidylcholine biosynthesis). Choline kinase activity has been reported from a number of plants such as Arabidopsis [PMID 15147879], soybean [PMID 8934624] and castor bean [PMID 2925673]. In Arabidopsis, this pathway is significant when the plants are under salt stress [PMID 2925673]. In addition, this pathway has been identified in the bacterium Treponema denticola [PMID 14756787].
